Tyrosine, Tryptophan, and Phenylalanine Metabolism in Aquimarina macrocephali JAMB N27
Subsystem of EMBL GEMs Aquimarina macrocephali JAMB N27, a genome-scale metabolic model of Aquimarina macrocephali JAMB N27. It holds 20 reactions and 23 genes.
The model file names no subsystems; reactions are grouped by the subsystem or pathway that their identifiers have in BiGG, VMH, KEGG or MetaCyc, so a group may be only a fragment of its pathway.

1. 3-deoxy-D-arabino-heptulosonate 7-phosphate synthetase (DDPA), EC 2.5.1.54
   D-Erythrose 4-phosphate + H2O + Phosphoenolpyruvate => 2-Dehydro-3-deoxy-D-arabino-heptonate 7-phosphate + Phosphate  (cytosol)
   Genes: WP_024770676.1

2. 3-dehydroquinate synthase (DHQS), EC 4.2.3.4
   2-Dehydro-3-deoxy-D-arabino-heptonate 7-phosphate => 3-Dehydroquinate + Phosphate  (cytosol)
   Genes: WP_024768733.1 or WP_024769278.1

3. 3-dehydroquinate dehydratase, irreversible (DHQTi), EC 4.2.1.10
   3-Dehydroquinate => 3-Dehydroshikimate + H2O  (cytosol)
   Genes: WP_024770075.1

4. Shikimate dehydrogenase (SHK3Dr), EC 1.1.1.282
   3-Dehydroshikimate + H+ + Nicotinamide adenine dinucleotide phosphate - reduced <=> Nicotinamide adenine dinucleotide phosphate + Shikimate  (cytosol)
   Genes: WP_024771209.1

5. Shikimate kinase (SHKK), EC 2.7.1.71
   ATP + Shikimate => ADP + H+ + Shikimate 5-phosphate  (cytosol)
   Genes: WP_024768733.1

6. 3-phosphoshikimate 1-carboxyvinyltransferase (PSCVT), EC 2.5.1.19
   Phosphoenolpyruvate + Shikimate 5-phosphate <=> 5-O-(1-Carboxyvinyl)-3-phosphoshikimate + Phosphate  (cytosol)
   Genes: WP_024770684.1

7. Chorismate synthase (CHORS), EC 4.2.3.5
   5-O-(1-Carboxyvinyl)-3-phosphoshikimate => Chorismate + Phosphate  (cytosol)
   Genes: WP_024770046.1

8. Anthranilate synthase (ANS), EC 4.1.3.27
   Chorismate + L-Glutamine => Anthranilate + L-Glutamate + H+ + Pyruvate  (cytosol)
   Genes: WP_024772874.1 or WP_024772876.1 or (WP_024772874.1 and WP_024772875.1)

9. Anthranilate phosphoribosyltransferase (ANPRT), EC 2.4.2.18
   Anthranilate + 5-Phospho-alpha-D-ribose 1-diphosphate => Diphosphate + N-(5-Phospho-D-ribosyl)anthranilate  (cytosol)
   Genes: WP_024772874.1 or WP_024772876.1

10. Phosphoribosylanthranilate isomerase (irreversible) (PRAIi), EC 5.3.1.24
   N-(5-Phospho-D-ribosyl)anthranilate => 1-(2-Carboxyphenylamino)-1-deoxy-D-ribulose 5-phosphate  (cytosol)
   Genes: WP_024772880.1

11. Indole-3-glycerol-phosphate synthase (IGPS), EC 4.1.1.48
   1-(2-Carboxyphenylamino)-1-deoxy-D-ribulose 5-phosphate + H+ => C'-(3-Indolyl)-glycerol 3-phosphate + CO2 + H2O  (cytosol)
   Genes: WP_024772879.1 or WP_024772880.1

12. Tryptophan synthase (indoleglycerol phosphate) (TRPS1), EC 4.2.1.20
   C'-(3-Indolyl)-glycerol 3-phosphate + L-Serine => Glyceraldehyde 3-phosphate + H2O + L-Tryptophan  (cytosol)
   Genes: WP_024772882.1 or (WP_024772881.1 and WP_024772882.1)

13. Tryptophan synthase (indoleglycerol phosphate) (TRPS3), EC 4.2.1.20
   C'-(3-Indolyl)-glycerol 3-phosphate => Glyceraldehyde 3-phosphate + Indole  (cytosol)
   Genes: WP_024772882.1

14. Tryptophan synthase (indole) (TRPS2), EC 4.2.1.20
   Indole + L-Serine => H2O + L-Tryptophan  (cytosol)
   Genes: WP_024772881.1

15. Phenylalanine transaminase (PHETA1), EC 2.6.1.9
   2-Oxoglutarate + L-Phenylalanine <=> L-Glutamate + Phenylpyruvate  (cytosol)
   Genes: WP_024769282.1 or WP_024769941.1 or WP_024770674.1 or WP_024770984.1 or WP_024772054.1 or WP_024772179.1 or WP_024772570.1

16. Tyrosine transaminase (TYRTA), EC 2.6.1.1, 2.6.1.5, 2.6.1.57
   2-Oxoglutarate + L-Tyrosine <=> 3-(4-Hydroxyphenyl)pyruvate + L-Glutamate  (cytosol)
   Genes: WP_024769941.1 or WP_024770674.1 or WP_024770984.1 or WP_024772054.1 or WP_024772179.1 or WP_024772570.1

17. Chorismate mutase (CHORM), EC 5.4.99.5
   Chorismate => Prephenate  (cytosol)
   Genes: WP_024770673.1 or WP_024770676.1

18. Prephenate dehydrogenase (PPND), EC 1.3.1.12
   Nicotinamide adenine dinucleotide + Prephenate => 3-(4-Hydroxyphenyl)pyruvate + CO2 + Nicotinamide adenine dinucleotide - reduced  (cytosol)
   Genes: WP_024770675.1

19. Prephenate dehydratase (PPNDH), EC 4.2.1.91
   H+ + Prephenate => CO2 + H2O + Phenylpyruvate  (cytosol)
   Genes: WP_024770673.1

20. Indolepyruvate ferredoxin oxidoreductase (IORb)
   Coenzyme A + Indolepyruvate + Ferredoxin (oxidized form 4:2) <=> CO2 + H+ + Ferredoxin (reduced form 4:2) + S-2-(indol-3-yl)acetyl-CoA  (cytosol)

Genes: WP_024772874.1, WP_024772876.1, WP_024772875.1, WP_024770673.1, WP_024770676.1, WP_024770046.1, WP_024768733.1, WP_024769278.1, WP_024770075.1, WP_024772879.1, WP_024772880.1, WP_024769282.1, WP_024769941.1, WP_024770674.1, WP_024770984.1, WP_024772054.1, WP_024772179.1, WP_024772570.1, WP_024770675.1, WP_024770684.1, WP_024771209.1, WP_024772882.1, WP_024772881.1